Organism: Mesotoga prima MesG1.Ag.4.2. Proteins placed by automatic annotation (unreviewed entries).

Member: apolipoprotein N-acyltransferase (EC 2.3.1.269). Genes: lnt (Theba_1258, I2F4U3)
  N-terminal S-1,2-diacyl-sn-glyceryl-L-cysteinyl-[lipoprotein] + a glycerophospholipid = N-acyl-S-1,2-diacyl-sn-glyceryl-L-cysteinyl-[lipoprotein] + a 2-acyl-sn-glycero-3-phospholipid + H(+) [RHEA:48228]

Pathway: lipoprotein biosynthesis (N-acyl transfer) (protein modification) in Mesotoga prima MesG1.Ag.4.2.
